Organism: Peribacillus loiseleuriae. Proteins placed by automatic annotation (unreviewed entries).

Sub-pathway: ppGpp from GTP
Step 1 of 2: GTP diphosphokinase (EC 2.7.6.5). Genes: AC625_17295 (A0A0K9GXV1)
  GTP + ATP = guanosine 3'-diphosphate 5'-triphosphate + AMP [RHEA:22088]

Not placed at a step:
Other members. Genes: AC625_05885 (A0A0K9GQX6), AC625_21630 (A0A0K9H0P1)

Pathway: ppGpp biosynthesis (purine metabolism) in Peribacillus loiseleuriae.
